# Protein modification > phosphorylation > TKL protein kinase superfamily > LRR-VI protein kinase families > protein kinase (LRR-VI-1)

Organism: Triticum aestivum
Source: MapMan bin assignment (PLAZA 5.0)

Genes assigned to this bin (12):
- LOC123045028 (probable inactive leucine-rich repeat receptor-like protein kinase At3g03770)
- LOC123052808 (probable inactive leucine-rich repeat receptor-like protein kinase At3g03770)
- LOC123086874 (probable inactive leucine-rich repeat receptor-like protein kinase At3g03770)
- LOC123091104 (probable inactive leucine-rich repeat receptor-like protein kinase At3g03770)
- LOC123096106 (probable inactive leucine-rich repeat receptor-like protein kinase At3g03770)
- LOC123105347 (probable inactive leucine-rich repeat receptor-like protein kinase At3g03770)
- LOC123113613 (probable inactive leucine-rich repeat receptor-like protein kinase At3g03770)
- LOC123123136 (probable inactive leucine-rich repeat receptor-like protein kinase At3g03770)
- LOC123148096 (probable LRR receptor-like serine/threonine-protein kinase At1g14390)
- LOC123157264 (probable LRR receptor-like serine/threonine-protein kinase At1g14390)
- LOC123164909 (probable LRR receptor-like serine/threonine-protein kinase At1g14390)
- LOC123188678 (probable inactive leucine-rich repeat receptor-like protein kinase At3g03770)

Identifier: 18.4.1.6.1
Parent bin: Protein modification > phosphorylation > TKL protein kinase superfamily > LRR-VI protein kinase families
